EMBL GEMs Desulfotomaculum copahuensis LMa1, a genome-scale metabolic model of Desulfotomaculum copahuensis LMa1: subsystems with one or two reactions
The model file names no subsystems; reactions are grouped by the subsystem or pathway that their identifiers have in BiGG, VMH, KEGG or MetaCyc, so a group may be only a fragment of its pathway.

Aromatic Acid Breakdown
- H+ [periplasm] + 3 Hydroxyphenylacetic acid [periplasm] -> H+ [cytosol] + 3 Hydroxyphenylacetic acid [cytosol]. HPA permease, encoded by WP_066666809.1.
- H+ + NADH + O2 + 3 Hydroxyphenylacetic acid -> H2O + NAD+ + 3-4-Dihydroxyphenylacetate in the cytosol. HPA monooxygenase (EC 1.14.14.9), no gene assigned.

Benzoate degradation
- CoA + 3-Oxoadipyl-CoA -> Acetyl-CoA + Succinyl-CoA in the cytosol. 3-oxoadipyl-CoA thiolase (EC 2.3.1.174), encoded by WP_066668090.1 or WP_066668164.1.

Tyrosine metabolism
- H2O + NAD+ + 2-Hydroxy-5-carboxymethylmuconate-Semialdehyde -> 2 H+ + NADH + 5-Carboxymethyl-2-hydroxymuconate in the cytosol. 4 carboxy 2 hydroxymuconate 6 semialdehyde dehydrogenase (EC 1.2.1.60), no gene assigned.
- 2-Hydroxyhepta-2-4-dienedioate <-> 2-Oxohept-3-ene-1,7-dioate in the cytosol. 2-hydroxyhepta-2,4-diene-1,7-dioate isomerase, encoded by WP_066666832.1.

Butanoate metabolism
- 4-Hydroxybutanoyl-CoA -> H2O + Vinylacetyl-CoA in the cytosol. 4-hydroxybutanoyl-CoA dehydratase, encoded by WP_066666307.1.
- CO2 + H2O <-> H+ + Bicarbonate in the cytosol. HCO3 equilibration reaction (EC 4.2.1.1), encoded by WP_066668127.1 (can also be spontaneous).

Aminosugars metabolism
- N-Acetyl-D-glucosamine 6-phosphate <-> N-Acetyl-D-glucosamine 1-phosphate in the cytosol. Phosphoacetylglucosamine mutase (EC 5.4.2.3), encoded by WP_066667930.1.

Carbohydrate Metabolism
- (S)-2-Acetolactate + H+ -> CO2 + R Acetoin in the cytosol. Acetolactate decarboxylase (EC 4.1.1.5), no gene assigned.

Vitamins & Cofactor Biosynthesis
- Acyl carrier protein + H2O -> Apoprotein + H+ + Pantetheine 4'-phosphate in the cytosol. [acyl-carrier-protein] phosphodiesterase (EC 3.1.4.14), encoded by WP_066669486.1.

Alternate Carbon, Butanediol Metabolism
- CoA + NAD+ + R Acetoin -> Acetaldehyde + Acetyl-CoA + H+ + NADH in the cytosol. Acetoin dehydrogenase, encoded by WP_066668158.1 and WP_066668233.1 and WP_066668580.1.

Nucleotides
- DAMP + DATP <-> 2 DADP in the cytosol. Adenylate kinase (d form), encoded by WP_066667510.1.
- ATP + H+ + Sulfate -> Adenosine 5'-phosphosulfate + Diphosphate in the cytosol. Sulfate adenylyltransferase (EC 2.7.7.4), encoded by WP_066668356.1.

Stickland Reaction
- 2-Oxoglutarate + D-Alanine <-> D-Glutamate + Pyruvate in the cytosol. D-alanine transaminase (EC 2.6.1.21), encoded by WP_078060381.1.

Glycerolipid metabolism
- D-Glyceraldehyde + H+ + NADPH -> Glycerol + NADP+ in the cytosol. Alcohol dehydrogenase  glycerol  NADP (EC 1.1.1.72), encoded by WP_066668665.1.
- D-Glyceraldehyde + H2O + NAD+ -> (R)-Glycerate + 2 H+ + NADH in the cytosol. D-Glyceraldehyde dehydrogenase (EC 1.2.1.3), encoded by WP_066665844.1.

Redox Metabolism
- Formaldehyde + H2O + NAD+ -> Formate + 2 H+ + NADH in the cytosol. Aldehyde dehydrogenase  formaldehyde  NAD (EC 1.2.1.46), encoded by WP_066665844.1.

Tryptophan metabolism
- H2O + NAD+ + Indole 3 acetaldehyde -> 2 H+ + NADH + Indole 3 acetate in the cytosol. Aldehyde dehydrogenase (indole-3-acetaldehyde, NAD) (EC 1.2.1.3), no gene assigned.
- 2-Oxoglutarate + L-Tryptophan <-> L-Glutamate + Indolepyruvate in the cytosol. Tryptophan transaminase (EC 2.6.1.27), encoded by WP_066668217.1 or WP_066668897.1 or WP_066670811.1.

beta-Alanine metabolism
- Beta-Alanine + Pyruvate <-> L-Alanine + Malonate semialdehyde in the cytosol. B alanine pyruvate aminotransferase (EC 2.6.1.18), no gene assigned.

ATP-driven transport
- ATP [cytosol] + H2O [cytosol] + L-Arginine [extracellular space] -> ADP [cytosol] + L-Arginine [cytosol] + H+ [cytosol] + Phosphate [cytosol]. L-arginine transport via ABC system (EC 3.6.3.21), encoded by WP_066667717.1 and WP_066671747.1 and WP_066671749.1.
- ATP [cytosol] + H2O [cytosol] + L-Threonine [extracellular space] -> ADP [cytosol] + H+ [cytosol] + Phosphate [cytosol] + L-Threonine [cytosol]. L-threonine transport via ABC system, encoded by WP_066667513.1 and WP_066667515.1 and WP_066667516.1 and WP_066671778.1 and WP_066671785.1.

Glycine, serine and threonine metabolism
- Betaine aldehyde + H2O + NAD+ -> Glycine betaine + 2 H+ + NADH in the cytosol. Betaine-aldehyde dehydrogenase (EC 1.2.1.8), encoded by WP_066665844.1.
- Glycine + H+ + Lipoylprotein -> CO2 + S Aminomethyldihydrolipoylprotein in the cytosol. Glycine-cleavage complex (EC 1.4.4.2), encoded by WP_066666677.1 and WP_066666678.1.

Cellulose Metabolism
- Phosphate + Cellobiose <-> D-Glucose 1-phosphate + D-Glucose in the cytosol. Cellobiose phosphorylase (EC 2.4.1.20), encoded by WP_078060781.1.

Other Amino Acid Metabolism
- Choline + NAD+ -> Betaine aldehyde + H+ + NADH in the cytosol. Choline dehydrogenase (EC 1.1.1.1), encoded by WP_078060271.1.
- D-Alanine + H2O + O2 -> Hydrogen peroxide + Ammonium + Pyruvate in the cytosol. D amino acid oxidase (EC 1.4.3.3), encoded by WP_066671761.1.

Other function
- Choline + FAD -> Betaine aldehyde + FADH2 in the cytosol. Choline dehydrogenase  FAD dependent (EC 1.1.99.1), encoded by WP_078060271.1.

Alternate Carbon and Nitrogen source, Amines and Polyamines Metabolism
- H2O + Choline sulfate -> Choline + H+ + Sulfate in the cytosol. CHOLINE-SULFATASE-RXN (EC 3.1.6.6), encoded by WP_078060602.1.

Purine metabolism
- ATP + Deoxyguanosine -> ADP + DGMP + H+ in the cytosol. Deoxyguanosine kinase (EC 2.7.1.113, 2.7.1.145, 2.7.1.74), no gene assigned.
- ATP + IDP -> ADP + ITP in the cytosol. Nucleoside diphosphate kinase  ATPIDP (EC 2.7.4.6), encoded by WP_066669629.1.

UTP/CTP de novo Synthesis
- (S)-Dihydroorotate + Menaquinone 6 <-> Orotate + Menaquinol 6 in the cytosol. DHORD3 (EC 1.3.3.1), no gene assigned.

Fatty Acid Metabolism
- ATP + 9 CoA + 7 FAD + 8 H2O + 8 NAD+ + Octadecenoate (n-C18:1) -> 9 Acetyl-CoA + AMP + 7 FADH2 + 8 H+ + 8 NADH + Diphosphate in the cytosol. FAO10, no gene assigned.
- ATP + 8 CoA + 6 FAD + 7 H2O + Hexadecenoate (n-C16:1) + 7 NAD+ -> 8 Acetyl-CoA + AMP + 6 FADH2 + 7 H+ + 7 NADH + Diphosphate in the cytosol. FAO11, no gene assigned.

Methane metabolism
- Formate + NAD+ -> CO2 + NADH in the cytosol. Formate dehydrogenase (EC 1.2.1.2), encoded by WP_066667241.1 and WP_066667986.1.

Wood Ljungadhl Pathway
- CO2 + H+ + Ferredoxin (reduced form 4:2) -> Formate + Ferredoxin (oxidized form 4:2) in the cytosol. Formate Dehydrogenase(Ferredoxin dependent), encoded by WP_078060538.1.
- H+ + 5,10-Methylenetetrahydrofolate + 2 NADH + Ferredoxin (oxidized form 4:2) <-> 5-Methyltetrahydrofolate + 2 NAD+ + Ferredoxin (reduced form 4:2) in the cytosol. 5,10-methylenetetrahydrofolate reductase (Ferredoxin) Electron bifurcating, encoded by WP_066667148.1 and WP_066667150.1.

Phosphate and sulfur
- O2 + Flavin mononucleotide reduced + Hexanesulfonate -> FMN + H+ + H2O + Sulfite + Hexanal in the cytosol. FMN dependent monooxygenase  hexanesulfonate, no gene assigned.

Putative Transporters
- D-Galactarate [extracellular space] + H+ [extracellular space] <-> D-Galactarate [cytosol] + H+ [cytosol]. D-galactarte transport via proton symport, reversible, encoded by WP_066666000.1.
- D-Glucarate [extracellular space] + H+ [extracellular space] <-> D-Glucarate [cytosol] + H+ [cytosol]. D-glucarate transport via proton symport, reversible, encoded by WP_066666000.1.

One carbon pool by folate
- 5,6,7,8-Tetrahydrofolate + S Aminomethyldihydrolipoylprotein -> 5,10-Methylenetetrahydrofolate + Ammonium + Dihydrolipolprotein in the cytosol. Glycine cleavage complex (EC 2.1.2.10), encoded by WP_078060808.1.

Glyoxylate Metabolism
- ATP + (R)-Glycerate -> 3-Phospho-D-glycerate + ADP + H+ in the cytosol. Glycerate kinase (EC 2.7.1.31), encoded by WP_066665999.1.

Calvin cycle/Pentose phosphate pathway
- (R)-S-Lactoylglutathione <-> Reduced glutathione + Methylglyoxal in the cytosol. Glyoxalase I; Ni-dependent (EC 4.4.1.5), no gene assigned.

Nitrite metabolism
- 2 H+ + NADH + Hydroxylamine -> H2O + NAD+ + Ammonium in the cytosol. Hydroxylamine reductase (EC 1.7.99.1), encoded by WP_066669460.1.

Terpenoid backbone biosynthesis
- Hydroxymethylglutaryl CoA -> Acetoacetate + Acetyl-CoA in the cytosol. Hydroxymethylglutaryl-CoA lyase (EC 4.1.3.4), encoded by WP_066671544.1.

Citrate cycle (TCA cycle)
- Isocitrate + NAD+ <-> 2-Oxoglutarate + CO2 + NADH in the cytosol. Isocitrate dehydrogenase (NAD) (EC 1.1.1.41), encoded by WP_066666786.1.

Photosynthesis
- H+ + NADPH + 0.5 O2 -> H2O + NADP+ in the cytosol. Mehler reaction (EC 1.6.3.2), encoded by WP_066666059.1 or WP_078060854.1.

1 2 Propanediol Catabolism
- CoA + NAD+ + Propanal <-> H+ + NADH + Propanoyl-CoA in the cytosol. Methylmalonate-semialdehyde dehydrogenase (propanol) (EC 1.2.1.87), encoded by WP_066668142.1.

Inositol Metabolism
- CoA + Malonate semialdehyde + NAD+ -> Acetyl-CoA + CO2 + NADH in the cytosol. Methylmalonate-semialdehyde dehydrogenase (malonic semialdehyde) (EC 1.2.1.27), encoded by WP_066668142.1.

Other
- H+ + Ammonia <-> Ammonium in the cytosol. Ammomnium proton dissociation, spontaneous (no gene).

Biomass and maintenance functions
- ATP + H2O -> ADP + H+ + Phosphate in the cytosol. Nucleoside-triphosphatase (ATP) (EC 3.6.4.9), encoded by WP_066667921.1 or WP_066668591.1 or WP_066669628.1.
- ATP + H2O -> ADP + H+ + Phosphate in the cytosol. ATP maintenance requirement (EC 3.6.1.15, 3.6.1.3, 3.6.1.5), spontaneous (no gene).

Nitrate Reduction Pathway
- 5 H+ + Nitrite + 2 Ferredoxin (reduced form 4:2) -> H2O + 2 Ferredoxin (oxidized form 4:2) + Hydroxylamine in the cytosol. Nitrite Reductase (hydroxylamine forming), encoded by WP_066666621.1 and WP_066666622.1 and WP_066666669.1.

Photorespiration/Glyoxylate Degredation
- H+ + Oxalate -> CO2 + Formate in the cytosol. Oxalate decarboxylase (EC 4.1.1.2), encoded by WP_078060582.1.

Pyridoxine Metabolism
- 2 Hydrogen peroxide + Pyridoxamine -> 2 H2O + Ammonium + 0.5 O2 + Pyridoxal in the cytosol. Pyridoxal oxidase (EC 1.4.3.5), no gene assigned.

Pyrimidine metabolism
- Cytosine + Alpha-D-Ribose 1-phosphate -> Cytidine + Phosphate in the cytosol. Pyrimidine-nucleoside phosphorylase (cytosine) (EC 2.4.2.2), encoded by WP_066666217.1.
- ITP + Uridine -> H+ + IDP + UMP in the cytosol. Uridine kinase (ITP:Uridine) (EC 2.7.1.48), encoded by WP_078060853.1.

Raffinose Metabolism
- H2O + Raffinose -> D-Fructose + Melibiose in the cytosol. Raffinose hydrolyzing enzyme (EC 3.2.1.26), encoded by WP_078060288.1.

Secondary transporters
- H+ [extracellular space] + D-Sorbitol [extracellular space] -> H+ [cytosol] + D-Sorbitol [cytosol]. D sorbitol transport in via proton symport, no gene assigned.

Glycogen and sucrose metabolism
- D-Fructose 6-phosphate + UDPglucose -> H+ + Sucrose 6-phosphate + UDP in the cytosol. Sucrose phosphate synthase (EC 2.4.1.14), no gene assigned.

Alanine, aspartate and glutamate metabolism
- Pyruvate + L-Serine <-> L-Alanine + Hydroxypyruvate in the cytosol. Serine-pyruvate aminotransferase (EC 2.6.1.51), encoded by WP_066666393.1.

SUC transport
- ATP [cytosol] + H2O [cytosol] + Sucrose [extracellular space] -> ADP [cytosol] + H+ [cytosol] + Phosphate [cytosol] + Sucrose [cytosol]. Sucrose transport in via ABC transport, no gene assigned.

Lipopolysaccharide biosynthesis
- DTDP-L-rhamnose + NADP+ <-> DTDP-4-dehydro-6-deoxy-L-mannose + H+ + NADPH in the cytosol. DTDP-4-dehydrorhamnose reductase (EC 1.1.1.133), encoded by WP_066666676.1.

Aminosugar metabolism
- H2O + UDP-N-acetyl-D-glucosamine -> N-Acetyl-D-mannosamine + H+ + UDP in the cytosol. UDP-N-acetyl-D-glucosamine 2-epimerase (Hydrolysis) (EC 5.1.3.7), encoded by WP_066670913.1.